Chorismate biosynthesis in Paenibacillus cellulosilyticus

Class: Metabolic intermediate biosynthesis. Proteins placed by automatic annotation (unreviewed entries).

Sub-pathway: chorismate from D-erythrose 4-phosphate and phosphoenolpyruvate
Step 2 of 7: 3-dehydroquinate synthase (EC 4.2.3.4). Genes: aroB (DFQ01_104106, A0A2V2YW09)
  7-phospho-2-dehydro-3-deoxy-D-arabino-heptonate = 3-dehydroquinate + phosphate [RHEA:21968]
Step 3 of 7: 3-dehydroquinate dehydratase (EC 4.2.1.10). Genes: aroQ (DFQ01_104235, A0A2V2YYZ8)
  3-dehydroquinate = 3-dehydroshikimate + H2O [RHEA:21096]
Step 4 of 7: shikimate dehydrogenase (NADP(+)) (EC 1.1.1.25); quinate/shikimate dehydrogenase [NAD(P)(+)] (EC 1.1.1.282); quinate/shikimate dehydrogenase (NAD(+)) (EC 1.1.1.24). Genes: aroE (DFQ01_11854, A0A2V2YPL3)
  shikimate + NADP(+) = 3-dehydroshikimate + NADPH + H(+) [RHEA:17737]
  shikimate + NAD(+) = 3-dehydroshikimate + NADH + H(+) [RHEA:17741]
  L-quinate + NAD(+) = 3-dehydroquinate + NADH + H(+) [RHEA:22364]
Step 5 of 7: shikimate kinase (EC 2.7.1.71). Genes: aroK (DFQ01_13010, A0A2V2YLE3), aroK (DFQ01_10353, A0A2V2YWP4)
  shikimate + ATP = 3-phosphoshikimate + ADP + H(+) [RHEA:13121]
Step 6 of 7: 3-phosphoshikimate 1-carboxyvinyltransferase (EC 2.5.1.19). Genes: aroA (DFQ01_10354, A0A2V2YWX9)
  3-phosphoshikimate + phosphoenolpyruvate = 5-O-(1-carboxyvinyl)-3-phosphoshikimate + phosphate [RHEA:21256]
Step 7 of 7: chorismate synthase (EC 4.2.3.5). Genes: aroC (DFQ01_105184, A0A2V2YY28)
  5-O-(1-carboxyvinyl)-3-phosphoshikimate = chorismate + phosphate [RHEA:21020]
